Phosphatidylethanolamine biosynthesis in Pedobacter cryoconitis

Class: Phospholipid metabolism. Proteins placed by automatic annotation (unreviewed entries).

Sub-pathway: phosphatidylethanolamine from CDP-diacylglycerol
Step 2 of 2: phosphatidylserine decarboxylase (EC 4.1.1.65). Genes: psd (AY601_4171, A0A127VIJ9)
  a 1,2-diacyl-sn-glycero-3-phospho-L-serine + H(+) = a 1,2-diacyl-sn-glycero-3-phosphoethanolamine + CO2 [RHEA:20828]
